External stimuli response > gravity
Solanum lycopersicum, MapMan bin assignment (MapMan store resource 539)

Identifier: 26.3
Parent bin: External stimuli response
Child terms with annotated genes: External stimuli response > gravity > sensing and signalling (15)

External stimuli response > gravity > sensing and signalling (15):
- Solyc06g062970
- LOC101260719 (PH, RCC1 and FYVE domains-containing protein 1)
- Solyc08g014030
- LOC101250463 (E3 ubiquitin-protein ligase WAVH1-like)
- LOC101252392 (protein LAZY 1)
- Solyc05g006240
- LOC101266631 (E3 ubiquitin-protein ligase WAV3)
- LOC101255150 (GRAS family transcription factor 15)
- LOC101251373 (chaperone protein dnaJ 15)
- LOC101250502 (chaperone protein dnaJ 15)
- LOC101254650 (uncharacterized LOC101254650)
- Solyc09g007060
- LOC101261934 (protein DEEPER ROOTING 1-like)
- LOC101262675 (protein SHORT-ROOT)
- Solyc12g049380
